A pathway in Mus musculus.

How the pathway is wired (the order is not curated; it follows the arrows of the diagram):
1. Nicotine binds (Chrna4, Chrnb2, Chrna6, Chrna3)
2. Nicotine binds (Chrna4, Chrna5, Chrnb2)
3. Nicotine binds (Chrna4, Chrnb2)
4. Ca²⁺ -- Ca²⁺ (catalysed by (Chrna4, Chrnb2, Chrna6, Chrna3), (Chrna4, Chrna5, Chrnb2))
5. Ca²⁺ leads to Depolarization (dashed line)
6. Depolarization leads to SNARE Complex
7. K⁺ -- K⁺ (catalysed by (Chrna4, Chrnb2))
8. Na⁺ -- Na⁺ (catalysed by (Chrna4, Chrnb2))
9. Na⁺ leads to Depolarization (dashed line)
10. K⁺ leads to Depolarization (dashed line)
11. K⁺ -- K⁺ (catalysed by (Kcnk9 {P at Ser373}, Kcnk3))
12. Ppp1r1b leads to Ppp1r1b {P at Thr34} (catalysed by Prkaca)
13. Ppp1r1b leads to Ppp1r1b {P at Thr75} (catalysed by Cdk5)
14. Ppp1r1b {P at Thr34} inhibits Ppp1ca
15. Ppp1ca inhibits SNARE Complex
16. Ppp1r1b {P at Thr75} inhibits Prkaca
17. Prkaca leads to (Kcnk9 {P at Ser373}, Kcnk3)
18. ATP leads to cAMP (catalysed by Adcy2)
19. cAMP leads to Prkaca
20. Tyrosine leads to DOPA (catalysed by Th)
21. DOPA leads to Dopamine (catalysed by Ddc)
22. Dopamine -- Dopamine (catalysed by Slc18a2; PMID 12827358)
23. Dopamine -- Dopamine (catalysed by SNARE Complex)
24. Dopamine binds (Drd2, Drd4, Drd3)
25. (Drd2, Drd4, Drd3) leads to (Gng2, Gnb1)
26. (Drd2, Drd4, Drd3) leads to Gnai1
27. (Drd2, Drd4, Drd3) leads to (Drd2, Drd4, Drd3, Dopamine)
28. (Gng2, Gnb1) leads to (Gnai1, Gnb1, Gng2)
29. Gnai1 inhibits Adcy2
30. Gnai1 leads to Gnai1

Members (21): Chrna4, Gnai1, Th, Prkaca, Drd2, Cdk5, Drd4, Ppp1r1b, Drd3, Adcy2, Ddc, Chrna5, Chrnb2, Gnb1, Kcnk9, Slc18a2, Chrna6, Ppp1ca, Gng2, Kcnk3, Chrna3

Compounds: Na⁺ (HMDB0000588), Dopamine (HMDB0000073), Tyrosine (HMDB0000158), ATP (HMDB0000538), Ca²⁺ (HMDB0000464), K⁺ (HMDB0000586), DOPA (HMDB0000181), Nicotine (HMDB0001934), cAMP (HMDB0000058)

This is the pathway: Nicotine effect on dopaminergic neurons
Mus musculus pathway, WikiPathways WP1602
This pathway was inferred from Homo sapiens pathway WP1602.gpml (WP1602_r140459) with a 97.0% conversion rate.
Classified as: nicotine drug pathway; dopaminergic neuron

Nicotine is an alkaloid found in tobacco plants. It is a substance that acts as a stimulant in humans and is one of the main factors responsible for tobacco dependence. When nicotine enters the body, it is distributed quickly through the bloodstream, and it can cross the blood-brain barrier to enter the central nervous system (CNS). It binds to two main types of nicotinic acetylcholine receptors: the ganglion type and the CNS type.

In dopaminergic neurons in the CNS, nicotine binds to the CNS-type nicotinic acetylcholine receptors. The main type of CNS receptor is composed of alpha 4 beta 2 (CHRNA4, CHRNB2) subunits. It has been shown that alpha 6, alpha 5, and beta 3 can also be in the receptor complex to modulate binding sensitivity. By binding to the receptor, nicotine causes cell depolarization and release of dopamine from the cell through the SNARE complex. Dopamine then binds to dopamine receptors (DRD2, DRD3, DRD4) on dopaminergic terminals and activates Gi alpha (GNAI1), initiating a feedback loop to inhibit dopamine release. One of the key players mediating dopamine signaling is PPP1R1B (also called DARPP-32, dopamine and cyclic AMP-regulated phospho-protein). PPP1R1B is a bifunctional signal transduction molecule which, by distinct mechanisms, inhibits either a serine/threonine kinase (PPKACA or PKA) or a serine/threonine phosphatase (PPP1CA or protein phosphatase 1). When PPP1R1B is phosphorylated by PPKACA at threonine 34, it is an inhibitor of protein phosphatase 1 (PPP1CA), which inhibits dopamine secretion through the SNARE complex. When PPP1R1B is phosphorylated by CDK5 at threonine 75, it is converted to an inhibitor of PPKACA. Binding of dopamine to D2-like dopamine receptors leads to inhibition of adenylate cyclase (ADCY2) via G-protein GNAI1, and decreases PKA-stimulated phosphorylation of DARPP-32 at Thr34. This, in turn, relieves the inhibition of protein phosphatase 1 (PPP1CA), and inhibits further dopamine release.

Sources: Nicotine Pathway in Dopaminergic Neurons (PharmGKB), Nicotine (Wikipedia).

Protein phosphorylation sites were added based on information from PhosphoSitePlus (R), www.phosphosite.org.

Proteins on this pathway have targeted assays available via the CPTAC Assay Portal.

Diagram labels: Synaptic vesicle; Dopaminergic neuron
Literature for components:
- Na⁺: PMID 7888
References:
- Eiden LE et al. (2004) The vesicular amine transporter family (SLC18): amine/proton antiporters required for vesicular accumulation and regulated exocytotic secretion of monoamines and acetylcholine. Pflugers Arch. PMID 12827358
- Stefan M et al. (1999) mine wikipathways.org. PMID 700
- Cartier EA et al. (2010) A biochemical and functional protein complex involving dopamine synthesis and transport into synaptic vesicles. J Biol Chem. PMID 19903816
- Kaltenbach M (1975) [Conservative therapy of coronary heart disease]. Verh Dtsch Ges Kreislaufforsch. PMID 7888
- Klein TE et al. (2001) Integrating genotype and phenotype information: an overview of the PharmGKB project. Pharmacogenetics Research Network and Knowledge Base. Pharmacogenomics J. PMID 11908751